Nitrate reduction (assimilation) in Dinghuibacter silviterrae

Class: Nitrogen metabolism. Proteins placed by automatic annotation (unreviewed entries).

Other members. Genes: EDB95_2035 (A0A4R8DRZ2)
